Clusters of the STRING functional association network
Organism: Microdochium bolleyi
Each line gives the genes, then the name.

A0A136IKW6 (Uncharacterized protein); A0A136INK7 (WD domain protein); A0A136IR19 (Uncharacterized protein); A0A136IZR6 (Uncharacterized protein); A0A136IZV3 (WD40-repeat-containing domain protein); A0A136J723 (Regulator of volume decrease after cellular swelling-domain-containing); A0A136JDP0 (Uncharacterized protein); A0A136JGH7 (Uncharacterized protein); A0A136JIE9 (SMN domain-containing protein); A0A136JIM0 (Uncharacterized protein); A0A136JJS7 (Protein arginine N-methyltransferase) -> Mixed, incl. SMN complex, and Phenazine biosynthesis
A0A136IKW6 (Uncharacterized protein); A0A136INK7 (WD domain protein); A0A136J723 (Regulator of volume decrease after cellular swelling-domain-containing); A0A136JIE9 (SMN domain-containing protein); A0A136JIM0 (Uncharacterized protein); A0A136JJS7 (Protein arginine N-methyltransferase) -> Mixed, incl. SMN complex, and Protein arginine N-methyltransferase
A0A136IIP3 (Histidine kinase domain-containing protein); A0A136IJ57 (Uncharacterized protein); A0A136IJJ2 (Histidine kinase G7); A0A136IJK1 (Uncharacterized protein); A0A136IJM4 (Uncharacterized protein); A0A136IMH2 (Signal transduction histidine kinase); A0A136ISV1 (Uncharacterized protein); A0A136IU76 (FAD dependent oxidoreductase); A0A136IWM2 (Uncharacterized protein); A0A136J0B6 (Response regulatory domain-containing protein); A0A136J112 (Uncharacterized protein); A0A136J177 (Putative histidine kinase SlnCl1); A0A136J1V6 (Hsp90-like protein); A0A136J213 (Uncharacterized protein); A0A136J3U3 (Uncharacterized protein); A0A136J3Z7 (Kinase-like domain-containing protein); A0A136J486 (MAP kinase kinase kinase); A0A136J489 (Amino acid permease-domain-containing protein); A0A136J4J2 (Ammonium transporter AmtB-like domain-containing protein); A0A136J5P5 (Protein-serine/threonine kinase); A0A136J5S2 (Ribonuclease T2-like protein); A0A136J5W5 (Ammonium transporter); A0A136J6E2 (Protein-serine/threonine kinase); A0A136J830 (Uncharacterized protein); A0A136J881 (Uncharacterized protein); A0A136JAM3 (Uncharacterized protein); A0A136JAS8 (Uncharacterized protein); A0A136JB63 (Phosphatase 2C-like domain-containing protein); A0A136JC91 (Response regulatory domain-containing protein); A0A136JCQ9 (Uncharacterized protein); A0A136JCS7 (Uncharacterized protein); A0A136JCX4 (Putative metaphase-anaphase transition protein); A0A136JE59 (Uncharacterized protein); A0A136JF99 (Ammonium transporter); A0A136JHC6 (Protein-serine/threonine kinase); A0A136JI05 (Uncharacterized protein); A0A136JID8 (Hpt domain-containing protein); A0A136JII0 (Uncharacterized protein); A0A136JIZ6 (Uncharacterized protein); A0A136JK93 (Macro domain-containing protein) -> Attenuation phase, and PDK/BCKDK protein kinase
A0A136IIP3 (Histidine kinase domain-containing protein); A0A136IJ57 (Uncharacterized protein); A0A136IJJ2 (Histidine kinase G7); A0A136IJM4 (Uncharacterized protein); A0A136IMH2 (Signal transduction histidine kinase); A0A136ISV1 (Uncharacterized protein); A0A136IU76 (FAD dependent oxidoreductase); A0A136IWM2 (Uncharacterized protein); A0A136J0B6 (Response regulatory domain-containing protein); A0A136J112 (Uncharacterized protein); A0A136J177 (Putative histidine kinase SlnCl1); A0A136J1V6 (Hsp90-like protein); A0A136J213 (Uncharacterized protein); A0A136J3U3 (Uncharacterized protein); A0A136J3Z7 (Kinase-like domain-containing protein); A0A136J486 (MAP kinase kinase kinase); A0A136J489 (Amino acid permease-domain-containing protein); A0A136J4J2 (Ammonium transporter AmtB-like domain-containing protein); A0A136J5P5 (Protein-serine/threonine kinase); A0A136J5W5 (Ammonium transporter); A0A136JAM3 (Uncharacterized protein); A0A136JAS8 (Uncharacterized protein); A0A136JB63 (Phosphatase 2C-like domain-containing protein); A0A136JC91 (Response regulatory domain-containing protein); A0A136JCQ9 (Uncharacterized protein); A0A136JCS7 (Uncharacterized protein); A0A136JE59 (Uncharacterized protein); A0A136JHC6 (Protein-serine/threonine kinase); A0A136JI05 (Uncharacterized protein); A0A136JID8 (Hpt domain-containing protein); A0A136JII0 (Uncharacterized protein); A0A136JIZ6 (Uncharacterized protein); A0A136JK93 (Macro domain-containing protein) -> Mixed, incl. Signal transduction histidine kinase-related protein, C-terminal, and Phosphorelay signal transduction system
A0A136IIP3 (Histidine kinase domain-containing protein); A0A136IJ57 (Uncharacterized protein); A0A136IJJ2 (Histidine kinase G7); A0A136IJM4 (Uncharacterized protein); A0A136IMH2 (Signal transduction histidine kinase); A0A136IU76 (FAD dependent oxidoreductase); A0A136IWM2 (Uncharacterized protein); A0A136J0B6 (Response regulatory domain-containing protein); A0A136J112 (Uncharacterized protein); A0A136J177 (Putative histidine kinase SlnCl1); A0A136J1V6 (Hsp90-like protein); A0A136J213 (Uncharacterized protein); A0A136J3U3 (Uncharacterized protein); A0A136J3Z7 (Kinase-like domain-containing protein); A0A136J486 (MAP kinase kinase kinase); A0A136J489 (Amino acid permease-domain-containing protein); A0A136JAM3 (Uncharacterized protein); A0A136JAS8 (Uncharacterized protein); A0A136JB63 (Phosphatase 2C-like domain-containing protein); A0A136JC91 (Response regulatory domain-containing protein); A0A136JCQ9 (Uncharacterized protein); A0A136JE59 (Uncharacterized protein); A0A136JHC6 (Protein-serine/threonine kinase); A0A136JI05 (Uncharacterized protein); A0A136JID8 (Hpt domain-containing protein); A0A136JII0 (Uncharacterized protein); A0A136JIZ6 (Uncharacterized protein) -> Phosphoprotein, and Regulation of pyruvate dehydrogenase (PDH) complex
A0A136IIP3 (Histidine kinase domain-containing protein); A0A136IJ57 (Uncharacterized protein); A0A136IMH2 (Signal transduction histidine kinase); A0A136IWM2 (Uncharacterized protein); A0A136J0B6 (Response regulatory domain-containing protein); A0A136J112 (Uncharacterized protein); A0A136J177 (Putative histidine kinase SlnCl1); A0A136J1V6 (Hsp90-like protein); A0A136J213 (Uncharacterized protein); A0A136J3U3 (Uncharacterized protein); A0A136J3Z7 (Kinase-like domain-containing protein); A0A136J486 (MAP kinase kinase kinase); A0A136J489 (Amino acid permease-domain-containing protein); A0A136JB63 (Phosphatase 2C-like domain-containing protein); A0A136JC91 (Response regulatory domain-containing protein); A0A136JCQ9 (Uncharacterized protein); A0A136JE59 (Uncharacterized protein); A0A136JHC6 (Protein-serine/threonine kinase); A0A136JI05 (Uncharacterized protein); A0A136JID8 (Hpt domain-containing protein); A0A136JII0 (Uncharacterized protein); A0A136JIZ6 (Uncharacterized protein) -> Signal transduction histidine kinase-related protein, C-terminal, and Phosphorelay signal transduction system
A0A136IIP3 (Histidine kinase domain-containing protein); A0A136IMH2 (Signal transduction histidine kinase); A0A136J0B6 (Response regulatory domain-containing protein); A0A136J177 (Putative histidine kinase SlnCl1); A0A136J1V6 (Hsp90-like protein); A0A136J213 (Uncharacterized protein); A0A136J3U3 (Uncharacterized protein); A0A136J3Z7 (Kinase-like domain-containing protein); A0A136J486 (MAP kinase kinase kinase); A0A136J489 (Amino acid permease-domain-containing protein); A0A136JC91 (Response regulatory domain-containing protein); A0A136JE59 (Uncharacterized protein); A0A136JID8 (Hpt domain-containing protein); A0A136JII0 (Uncharacterized protein); A0A136JIZ6 (Uncharacterized protein) -> Phosphorelay signal transduction system, and MAP kinase kinase kinase activity
A0A136IIP3 (Histidine kinase domain-containing protein); A0A136IMH2 (Signal transduction histidine kinase); A0A136J0B6 (Response regulatory domain-containing protein); A0A136J177 (Putative histidine kinase SlnCl1); A0A136J1V6 (Hsp90-like protein); A0A136J486 (MAP kinase kinase kinase); A0A136JE59 (Uncharacterized protein); A0A136JID8 (Hpt domain-containing protein); A0A136JII0 (Uncharacterized protein); A0A136JIZ6 (Uncharacterized protein) -> Phosphorelay signal transduction system
A0A136IMH2 (Signal transduction histidine kinase); A0A136J0B6 (Response regulatory domain-containing protein); A0A136J177 (Putative histidine kinase SlnCl1); A0A136J486 (MAP kinase kinase kinase); A0A136JID8 (Hpt domain-containing protein) -> Histidine phosphotransfer kinase activity, and p38MAPK cascade
A0A136ILL3 (Uncharacterized protein); A0A136ILX8 (FAS1 domain-containing protein); A0A136IP99 (Zn(2)-C6 fungal-type domain-containing protein); A0A136IQ48 (Uncharacterized protein); A0A136IQ54 (Histone deacetylation protein Rxt3-domain-containing protein); A0A136IQC2 (Fungal-specific transcription factor domain-domain-containing protein); A0A136IT10 (Uncharacterized protein); A0A136IUE7 (Major facilitator superfamily domain-containing protein); A0A136IV83 (Transmembrane amino acid transporter protein-domain-containing protein); A0A136IVR7 (Transmembrane amino acid transporter protein-domain-containing protein); A0A136IVX2 (Amino acid transporter); A0A136IWJ0 (Uncharacterized protein); A0A136IX59 (Transmembrane amino acid transporter); A0A136IXZ9 (Uncharacterized protein); A0A136IYB1 (Mitochondrial 2-oxodicarboxylate transport protein); A0A136IZ11 (Fungal-specific transcription factor domain-domain-containing protein); A0A136IZA3 (Methylitaconate delta2-delta3-isomerase); A0A136J0U2 (Membrane transporter); A0A136J0U9 (Uncharacterized protein); A0A136J153 (Uncharacterized protein); A0A136J1H7 (Major facilitator superfamily domain-containing protein); A0A136J1S2 (Uncharacterized protein); A0A136J4D0 (Sds3-like-domain-containing protein); A0A136J4E8 (N amino acid transport system protein); A0A136J6J7 (Glycosyl transferase family 41-domain-containing protein); A0A136J6Q8 (Transmembrane amino acid transporter protein-domain-containing protein); A0A136J9J6 (Transmembrane amino acid transporter protein-domain-containing protein); A0A136J9R7 (NAD-dependent 15-hydroxyprostaglandin dehydrogenase); A0A136J9W1 (PHD-type domain-containing protein); A0A136JAI8 (Zn(2)-C6 fungal-type domain-containing protein); A0A136JAT0 (PQ loop repeat-domain-containing protein); A0A136JB18 (Transmembrane amino acid transporter); A0A136JCD5 (PHD-type domain-containing protein); A0A136JCL3 (Major facilitator superfamily domain-containing protein); A0A136JG36 (NodB homology domain-containing protein); A0A136JG71 (Transmembrane amino acid transporter); A0A136JGF9 (Fungal-specific transcription factor domain-domain-containing protein); A0A136JHS4 (Transmembrane amino acid transporter protein-domain-containing protein); A0A136JID1 (BHLH domain-containing protein); A0A136JIY2 (RXT2-like protein); A0A136JK45 (PrpF protein); A0A136JKF7 (Uncharacterized protein) -> Mixed, incl. Amino acid transporter, transmembrane domain, and Sin3-type complex
A0A136ILL3 (Uncharacterized protein); A0A136ILX8 (FAS1 domain-containing protein); A0A136IP99 (Zn(2)-C6 fungal-type domain-containing protein); A0A136IQ48 (Uncharacterized protein); A0A136IQ54 (Histone deacetylation protein Rxt3-domain-containing protein); A0A136IQC2 (Fungal-specific transcription factor domain-domain-containing protein); A0A136IT10 (Uncharacterized protein); A0A136IV83 (Transmembrane amino acid transporter protein-domain-containing protein); A0A136IVR7 (Transmembrane amino acid transporter protein-domain-containing protein); A0A136IVX2 (Amino acid transporter); A0A136IWJ0 (Uncharacterized protein); A0A136IX59 (Transmembrane amino acid transporter); A0A136IXZ9 (Uncharacterized protein); A0A136IYB1 (Mitochondrial 2-oxodicarboxylate transport protein); A0A136J0U2 (Membrane transporter); A0A136J0U9 (Uncharacterized protein); A0A136J153 (Uncharacterized protein); A0A136J1H7 (Major facilitator superfamily domain-containing protein); A0A136J1S2 (Uncharacterized protein); A0A136J4D0 (Sds3-like-domain-containing protein); A0A136J6J7 (Glycosyl transferase family 41-domain-containing protein); A0A136J6Q8 (Transmembrane amino acid transporter protein-domain-containing protein); A0A136J9J6 (Transmembrane amino acid transporter protein-domain-containing protein); A0A136J9R7 (NAD-dependent 15-hydroxyprostaglandin dehydrogenase); A0A136J9W1 (PHD-type domain-containing protein); A0A136JAI8 (Zn(2)-C6 fungal-type domain-containing protein); A0A136JAT0 (PQ loop repeat-domain-containing protein); A0A136JB18 (Transmembrane amino acid transporter); A0A136JCD5 (PHD-type domain-containing protein); A0A136JG36 (NodB homology domain-containing protein); A0A136JG71 (Transmembrane amino acid transporter); A0A136JGF9 (Fungal-specific transcription factor domain-domain-containing protein); A0A136JID1 (BHLH domain-containing protein); A0A136JIY2 (RXT2-like protein); A0A136JKF7 (Uncharacterized protein) -> Mixed, incl. Amino acid transporter, transmembrane domain, and Sin3-type complex
A0A136ILX8 (FAS1 domain-containing protein); A0A136IP99 (Zn(2)-C6 fungal-type domain-containing protein); A0A136IQ48 (Uncharacterized protein); A0A136IQ54 (Histone deacetylation protein Rxt3-domain-containing protein); A0A136IQC2 (Fungal-specific transcription factor domain-domain-containing protein); A0A136IT10 (Uncharacterized protein); A0A136IX59 (Transmembrane amino acid transporter); A0A136IXZ9 (Uncharacterized protein); A0A136J153 (Uncharacterized protein); A0A136J1S2 (Uncharacterized protein); A0A136J4D0 (Sds3-like-domain-containing protein); A0A136J6J7 (Glycosyl transferase family 41-domain-containing protein); A0A136J6Q8 (Transmembrane amino acid transporter protein-domain-containing protein); A0A136J9J6 (Transmembrane amino acid transporter protein-domain-containing protein); A0A136J9R7 (NAD-dependent 15-hydroxyprostaglandin dehydrogenase); A0A136J9W1 (PHD-type domain-containing protein); A0A136JAI8 (Zn(2)-C6 fungal-type domain-containing protein); A0A136JAT0 (PQ loop repeat-domain-containing protein); A0A136JB18 (Transmembrane amino acid transporter); A0A136JCD5 (PHD-type domain-containing protein); A0A136JGF9 (Fungal-specific transcription factor domain-domain-containing protein); A0A136JID1 (BHLH domain-containing protein); A0A136JIY2 (RXT2-like protein); A0A136JKF7 (Uncharacterized protein) -> Mixed, incl. Sin3-type complex, and Tyrosine transport
A0A136ILX8 (FAS1 domain-containing protein); A0A136IP99 (Zn(2)-C6 fungal-type domain-containing protein); A0A136IQ48 (Uncharacterized protein); A0A136IQ54 (Histone deacetylation protein Rxt3-domain-containing protein); A0A136IQC2 (Fungal-specific transcription factor domain-domain-containing protein); A0A136IT10 (Uncharacterized protein); A0A136IXZ9 (Uncharacterized protein); A0A136J153 (Uncharacterized protein); A0A136J1S2 (Uncharacterized protein); A0A136J4D0 (Sds3-like-domain-containing protein); A0A136J6J7 (Glycosyl transferase family 41-domain-containing protein); A0A136J9W1 (PHD-type domain-containing protein); A0A136JAI8 (Zn(2)-C6 fungal-type domain-containing protein); A0A136JCD5 (PHD-type domain-containing protein); A0A136JGF9 (Fungal-specific transcription factor domain-domain-containing protein); A0A136JID1 (BHLH domain-containing protein); A0A136JIY2 (RXT2-like protein); A0A136JKF7 (Uncharacterized protein) -> Mixed, incl. Protein O-GlcNAc transferase activity, and Rpd3L complex
A0A136ILX8 (FAS1 domain-containing protein); A0A136IP99 (Zn(2)-C6 fungal-type domain-containing protein); A0A136IQ48 (Uncharacterized protein); A0A136IQ54 (Histone deacetylation protein Rxt3-domain-containing protein); A0A136IQC2 (Fungal-specific transcription factor domain-domain-containing protein); A0A136J4D0 (Sds3-like-domain-containing protein); A0A136J9W1 (PHD-type domain-containing protein); A0A136JAI8 (Zn(2)-C6 fungal-type domain-containing protein); A0A136JGF9 (Fungal-specific transcription factor domain-domain-containing protein); A0A136JIY2 (RXT2-like protein); A0A136JKF7 (Uncharacterized protein) -> Mixed, incl. Rpd3L complex, and Sds3-like
A0A136ILX8 (FAS1 domain-containing protein); A0A136J4D0 (Sds3-like-domain-containing protein); A0A136J9W1 (PHD-type domain-containing protein); A0A136JGF9 (Fungal-specific transcription factor domain-domain-containing protein); A0A136JIY2 (RXT2-like protein); A0A136JKF7 (Uncharacterized protein) -> Mixed, incl. Negative regulation of chromatin organization, and Sds3-like
A0A136ISY8 (Zn(2)-C6 fungal-type domain-containing protein); A0A136JCI1 (DUF1524 domain-containing protein); A0A136JGR7 (Uncharacterized protein); A0A136JGS5 (Uncharacterized protein); A0A136JJ68 (3-oxoacyl-reductase) -> Biotin metabolism, and Fungal specific transcription factor domain
A0A136IT10 (Uncharacterized protein); A0A136IXZ9 (Uncharacterized protein); A0A136J1S2 (Uncharacterized protein); A0A136J6J7 (Glycosyl transferase family 41-domain-containing protein); A0A136JID1 (BHLH domain-containing protein) -> Protein O-GlcNAc transferase activity, and Helix loop helix domain
A0A136IX59 (Transmembrane amino acid transporter); A0A136J6Q8 (Transmembrane amino acid transporter protein-domain-containing protein); A0A136J9J6 (Transmembrane amino acid transporter protein-domain-containing protein); A0A136J9R7 (NAD-dependent 15-hydroxyprostaglandin dehydrogenase); A0A136JAT0 (PQ loop repeat-domain-containing protein); A0A136JB18 (Transmembrane amino acid transporter) -> Tyrosine transport, and Basic amino acid transport
A0A136ILL3 (Uncharacterized protein); A0A136IV83 (Transmembrane amino acid transporter protein-domain-containing protein); A0A136IVR7 (Transmembrane amino acid transporter protein-domain-containing protein); A0A136IVX2 (Amino acid transporter); A0A136IWJ0 (Uncharacterized protein); A0A136IYB1 (Mitochondrial 2-oxodicarboxylate transport protein); A0A136J0U2 (Membrane transporter); A0A136J0U9 (Uncharacterized protein); A0A136J1H7 (Major facilitator superfamily domain-containing protein); A0A136JG36 (NodB homology domain-containing protein); A0A136JG71 (Transmembrane amino acid transporter) -> Mixed, incl. Transmembrane amino acid transporter protein, and Dopamine Neurotransmitter Release Cycle
A0A136ILL3 (Uncharacterized protein); A0A136IV83 (Transmembrane amino acid transporter protein-domain-containing protein); A0A136IWJ0 (Uncharacterized protein); A0A136J0U2 (Membrane transporter); A0A136J1H7 (Major facilitator superfamily domain-containing protein) -> Dopamine Neurotransmitter Release Cycle, and Organic anion transporters
A0A136IIA2 (HpcH/HpaI aldolase); A0A136IKX1 (Glycoside hydrolase superfamily); A0A136ILE8 (N-acetyltransferase domain-containing protein); A0A136IM21 (Uncharacterized protein); A0A136IMZ6 (Uncharacterized protein); A0A136IN40 (Amino-acid permease inda1); A0A136IP80 (Amino acid permease/ SLC12A domain-containing protein); A0A136IQ34 (Amino-acid permease inda1); A0A136IQR7 (Amino acid permease); qutE (Catabolic 3-dehydroquinase); A0A136IR54 (Putative quinate dehydrogenase); A0A136IRF3 (Uncharacterized protein); A0A136IS61 (Uncharacterized protein); A0A136ITU6 (Putative 4-hydroxy-2-oxovalerate aldolase); A0A136IVR6 (Methyltransf_25 domain-containing protein); A0A136IW06 (HpcH/HpaI aldolase); A0A136IXL7 (3-phosphoshikimate 1-carboxyvinyltransferase); A0A136IZH0 (AAT family amino acid transporter); A0A136J005 (Histidine permease); A0A136J0F1 (Uncharacterized protein); A0A136J0K3 (Proline-specific permease); A0A136J0N6 (2-epi-5-epi-valiolone synthase); A0A136J1X4 (Uncharacterized protein); A0A136J237 (Phospho-2-dehydro-3-deoxyheptonate aldolase); A0A136J3E5 (Amino acid permease/ SLC12A domain-containing protein); A0A136J471 (Phospho-2-dehydro-3-deoxyheptonate aldolase); A0A136J4N0 (Uncharacterized protein); A0A136J5L9 (Amino acid permease); A0A136J5P8 (Phospho-2-dehydro-3-deoxyheptonate aldolase); A0A136J5V7 (Proline permease); A0A136J640 (Amino acid transporter); A0A136J661 (Uncharacterized protein); A0A136J6K8 (NDT80 domain-containing protein); A0A136J7M8 (ABC transporter); A0A136JAQ5 (Amino acid permease); A0A136JD32 (Fungal-specific transcription factor domain-domain-containing protein); A0A136JD46 (3-dehydroquinate dehydratase); A0A136JEU3 (NDT80 domain-containing protein); A0A136JG16 (Arginine permease); A0A136JGE9 (Amino acid permease/ SLC12A domain-containing protein); A0A136JHV6 (Glycoside hydrolase family 3 protein); A0A136JHW1 (NDT80 domain-containing protein); A0A136JIU6 (N-acetyltransferase domain-containing protein); A0A136JJ88 (Phospho-2-dehydro-3-deoxyheptonate aldolase); A0A136JJC7 (Pyruvate/Phosphoenolpyruvate kinase-like domain-containing protein); A0A136JJX9 (Amino-acid permease inda1) -> Amino acid transmembrane transport, and 3-deoxy-7-phosphoheptulonate synthase activity
A0A136IIA2 (HpcH/HpaI aldolase); A0A136ILE8 (N-acetyltransferase domain-containing protein); A0A136IM21 (Uncharacterized protein); A0A136IMZ6 (Uncharacterized protein); A0A136IN40 (Amino-acid permease inda1); A0A136IP80 (Amino acid permease/ SLC12A domain-containing protein); A0A136IQ34 (Amino-acid permease inda1); A0A136IQR7 (Amino acid permease); qutE (Catabolic 3-dehydroquinase); A0A136IR54 (Putative quinate dehydrogenase); A0A136IRF3 (Uncharacterized protein); A0A136IS61 (Uncharacterized protein); A0A136ITU6 (Putative 4-hydroxy-2-oxovalerate aldolase); A0A136IVR6 (Methyltransf_25 domain-containing protein); A0A136IW06 (HpcH/HpaI aldolase); A0A136IXL7 (3-phosphoshikimate 1-carboxyvinyltransferase); A0A136IZH0 (AAT family amino acid transporter); A0A136J005 (Histidine permease); A0A136J0F1 (Uncharacterized protein); A0A136J0K3 (Proline-specific permease); A0A136J0N6 (2-epi-5-epi-valiolone synthase); A0A136J1X4 (Uncharacterized protein); A0A136J237 (Phospho-2-dehydro-3-deoxyheptonate aldolase); A0A136J3E5 (Amino acid permease/ SLC12A domain-containing protein); A0A136J471 (Phospho-2-dehydro-3-deoxyheptonate aldolase); A0A136J4N0 (Uncharacterized protein); A0A136J5L9 (Amino acid permease); A0A136J5P8 (Phospho-2-dehydro-3-deoxyheptonate aldolase); A0A136J5V7 (Proline permease); A0A136J640 (Amino acid transporter); A0A136J661 (Uncharacterized protein); A0A136J7M8 (ABC transporter); A0A136JAQ5 (Amino acid permease); A0A136JD32 (Fungal-specific transcription factor domain-domain-containing protein); A0A136JD46 (3-dehydroquinate dehydratase); A0A136JG16 (Arginine permease); A0A136JGE9 (Amino acid permease/ SLC12A domain-containing protein); A0A136JIU6 (N-acetyltransferase domain-containing protein); A0A136JJ88 (Phospho-2-dehydro-3-deoxyheptonate aldolase); A0A136JJC7 (Pyruvate/Phosphoenolpyruvate kinase-like domain-containing protein); A0A136JJX9 (Amino-acid permease inda1) -> Amino acid transmembrane transport, and 3-deoxy-7-phosphoheptulonate synthase activity
A0A136IM21 (Uncharacterized protein); A0A136IN40 (Amino-acid permease inda1); A0A136IP80 (Amino acid permease/ SLC12A domain-containing protein); A0A136IQ34 (Amino-acid permease inda1); A0A136IQR7 (Amino acid permease); qutE (Catabolic 3-dehydroquinase); A0A136IR54 (Putative quinate dehydrogenase); A0A136IRF3 (Uncharacterized protein); A0A136ITU6 (Putative 4-hydroxy-2-oxovalerate aldolase); A0A136IXL7 (3-phosphoshikimate 1-carboxyvinyltransferase); A0A136IZH0 (AAT family amino acid transporter); A0A136J005 (Histidine permease); A0A136J0K3 (Proline-specific permease); A0A136J0N6 (2-epi-5-epi-valiolone synthase); A0A136J1X4 (Uncharacterized protein); A0A136J237 (Phospho-2-dehydro-3-deoxyheptonate aldolase); A0A136J3E5 (Amino acid permease/ SLC12A domain-containing protein); A0A136J471 (Phospho-2-dehydro-3-deoxyheptonate aldolase); A0A136J5L9 (Amino acid permease); A0A136J5P8 (Phospho-2-dehydro-3-deoxyheptonate aldolase); A0A136J5V7 (Proline permease); A0A136J640 (Amino acid transporter); A0A136J661 (Uncharacterized protein); A0A136JAQ5 (Amino acid permease); A0A136JD32 (Fungal-specific transcription factor domain-domain-containing protein); A0A136JD46 (3-dehydroquinate dehydratase); A0A136JG16 (Arginine permease); A0A136JGE9 (Amino acid permease/ SLC12A domain-containing protein); A0A136JIU6 (N-acetyltransferase domain-containing protein); A0A136JJ88 (Phospho-2-dehydro-3-deoxyheptonate aldolase); A0A136JJX9 (Amino-acid permease inda1) -> Amino acid permease/ SLC12A domain, and 3-deoxy-7-phosphoheptulonate synthase activity
A0A136IM21 (Uncharacterized protein); A0A136IN40 (Amino-acid permease inda1); A0A136IP80 (Amino acid permease/ SLC12A domain-containing protein); A0A136IQ34 (Amino-acid permease inda1); A0A136IQR7 (Amino acid permease); qutE (Catabolic 3-dehydroquinase); A0A136IR54 (Putative quinate dehydrogenase); A0A136IXL7 (3-phosphoshikimate 1-carboxyvinyltransferase); A0A136IZH0 (AAT family amino acid transporter); A0A136J005 (Histidine permease); A0A136J0K3 (Proline-specific permease); A0A136J0N6 (2-epi-5-epi-valiolone synthase); A0A136J1X4 (Uncharacterized protein); A0A136J237 (Phospho-2-dehydro-3-deoxyheptonate aldolase); A0A136J3E5 (Amino acid permease/ SLC12A domain-containing protein); A0A136J471 (Phospho-2-dehydro-3-deoxyheptonate aldolase); A0A136J5L9 (Amino acid permease); A0A136J5P8 (Phospho-2-dehydro-3-deoxyheptonate aldolase); A0A136J5V7 (Proline permease); A0A136J640 (Amino acid transporter); A0A136JAQ5 (Amino acid permease); A0A136JD32 (Fungal-specific transcription factor domain-domain-containing protein); A0A136JD46 (3-dehydroquinate dehydratase); A0A136JGE9 (Amino acid permease/ SLC12A domain-containing protein); A0A136JJ88 (Phospho-2-dehydro-3-deoxyheptonate aldolase); A0A136JJX9 (Amino-acid permease inda1) -> Amino acid permease/ SLC12A domain, and 3-deoxy-7-phosphoheptulonate synthase activity
